MapMan bin: Vesicle trafficking > post-Golgi trafficking > target membrane fusion > membrane fusion complexes > Qb-type SNARE components > membrin-group component
Species: Erigeron canadensis
Database: MapMan bin assignment (PLAZA 5.0)
Identifier: 22.3.5.1.2.2
Parent bin: Vesicle trafficking > post-Golgi trafficking > target membrane fusion > membrane fusion complexes > Qb-type SNARE components

Genes assigned to this bin (1):
- ECA238G3478
